S-adenosyl-L-methionine biosynthesis in Pachycephala philippinensis

Class: Amino-acid biosynthesis. Proteins placed by automatic annotation (unreviewed entries).

Sub-pathway: S-adenosyl-L-methionine from L-methionine
Step 1 of 1: methionine adenosyltransferase (EC 2.5.1.6). Genes: Mat1a_0 (PACPHI_R02415, A0A7K9PK28), Mat1a_1 (PACPHI_R10573, A0A7K9PTZ3)
  L-methionine + ATP + H2O = S-adenosyl-L-methionine + phosphate + diphosphate [RHEA:21080]

Not placed at a step:
Other members. Genes: Mat2b (PACPHI_R05244, A0A7K9PIA4)
